formaldehyde assimilation II (assimilatory RuMP Cycle) in Globisporangium ultimum
Subsystem of 16bestgem Pythium ultimum, a genome-scale metabolic model of Globisporangium ultimum. It holds 7 reactions and 15 genes.

- D-sedoheptulose 7-phosphate + D-glyceraldehyde 3-phosphate <=> D-ribose 5-phosphate + D-xylulose 5-phosphate in the cytosol. Sedoheptulose-7-phosphate:D-glyceraldehyde-3-phosphate, encoded by PYU1_T005661.
- D-ribose 5-phosphate <=> D-ribulose 5-phosphate in the cytosol. D-Ribose-5-phosphate ketol-isomerase, encoded by (PYU1_T007486) or (PYU1_T009816) or (PYU1_T010956).
- D-ribulose 5-phosphate <=> D-xylulose 5-phosphate in the cytosol. D-Ribulose-5-phosphate 3-epimerase, encoded by PYU1_T007726.
- D-erythrose 4-phosphate + D-xylulose 5-phosphate <=> β-D-fructofuranose 6-phosphate + D-glyceraldehyde 3-phosphate in the cytosol. D-Fructose 6-phosphate:D-glyceraldehyde-3-phosphate glycolaldehyde transferase, encoded by PYU1_T005661.
- ATP + β-D-fructofuranose 6-phosphate => H+ + ADP + β-D-fructofuranose 1,6-bisphosphate in the cytosol. 6-phosphofructokinase, encoded by PYU1_T006912.
- β-D-fructofuranose 1,6-bisphosphate <=> D-glyceraldehyde 3-phosphate + glycerone phosphate in the cytosol. 1,6-Diphosphofructose aldolase, encoded by (PYU1_T011149) or (PYU1_T000572) or (PYU1_T008528) or (PYU1_T007020 and PYU1_T001826 and PYU1_T001726) or (PYU1_T006743) or (PYU1_T007020) or (PYU1_T004160).
- D-sedoheptulose 7-phosphate + D-glyceraldehyde 3-phosphate <=> β-D-fructofuranose 6-phosphate + D-erythrose 4-phosphate in the cytosol. Sedoheptulose-7-phosphate:D-glyceraldehyde-3-phosphate, encoded by PYU1_T005368.

Genes: PYU1_T005661, PYU1_T006912, PYU1_T011149, PYU1_T000572, PYU1_T008528, PYU1_T007020, PYU1_T001826, PYU1_T001726, PYU1_T006743, PYU1_T004160, PYU1_T007486, PYU1_T009816, PYU1_T010956, PYU1_T007726, PYU1_T005368